Nitrate reduction (assimilation) in Amycolatopsis balhimycina DSM 5908

Class: Nitrogen metabolism. Proteins placed by automatic annotation (unreviewed entries).

Member: assimilatory sulfite reductase (ferredoxin) (EC 1.8.7.1). Genes: DMA12_36730 (A0A428W2S2), DMA12_01370 (A0A428X6I1)
  hydrogen sulfide + 6 oxidized [2Fe-2S]-[ferredoxin] + 3 H2O = sulfite + 6 reduced [2Fe-2S]-[ferredoxin] + 7 H(+) [RHEA:23132]
